Pathway: Thiamine metabolism - Pseudobutyrivibrio xylanivorans
KEGG pathway pxv00730
Organism: Pseudobutyrivibrio xylanivorans (Prokaryotes > Bacteria > Clostridia > Pseudobutyrivibrio)
Projected from a reference pathway through KEGG orthologs, so not all of it need apply to this organism.
Class: Metabolism > Metabolism of cofactors and vitamins

Thiamine salvage pathway, HMP/HET => TMP (module M00899, complete in this genome)
Step 1: 5-(2-Hydroxyethyl)-4-methylthiazole => 4-Methyl-5-(2-phosphooxyethyl)thiazole. ATP + 5-(2-Hydroxyethyl)-4-methylthiazole <=> ADP + 4-Methyl-5-(2-phosphooxyethyl)thiazole (R04448, EC 2.7.1.50). Catalysed by hydroxyethylthiazole kinase: thiM (FXF36_02545).
Step 2: New starting compound: 4-Amino-5-hydroxymethyl-2-methylpyrimidine => 4-Amino-2-methyl-5-(phosphooxymethyl)pyrimidine. ATP + 4-Amino-5-hydroxymethyl-2-methylpyrimidine <=> ADP + 4-Amino-2-methyl-5-(phosphooxymethyl)pyrimidine (R03471, EC 2.7.1.49). Catalysed by hydroxymethylpyrimidine/phosphomethylpyrimidine kinase: thiD (FXF36_02535).
Step 3: 4-Amino-2-methyl-5-(phosphooxymethyl)pyrimidine => 4-Amino-5-hydroxymethyl-2-methylpyrimidine diphosphate. ATP + 4-Amino-2-methyl-5-(phosphooxymethyl)pyrimidine <=> ADP + 4-Amino-5-hydroxymethyl-2-methylpyrimidine diphosphate (R04509, EC 2.7.4.7). Catalysed by hydroxymethylpyrimidine/phosphomethylpyrimidine kinase: thiD.
Step 4: 4-Amino-5-hydroxymethyl-2-methylpyrimidine diphosphate + 4-Methyl-5-(2-phosphooxyethyl)thiazole => Thiamin monophosphate. 4-Amino-5-hydroxymethyl-2-methylpyrimidine diphosphate + 4-Methyl-5-(2-phosphooxyethyl)thiazole <=> Diphosphate + Thiamin monophosphate (R03223, EC 2.5.1.3). Catalysed by thiamine-phosphate pyrophosphorylase: thiE (FXF36_02540).

Thiamine biosynthesis, prokaryotes, AIR (+ DXP/tyrosine) => TMP/TPP (module M00127, partly present)
Step 1: Sulfur-carrier protein => Adenylyl-[sulfur-carrier protein]. Reaction R07459. No gene is listed for this step.
Step 2: Adenylyl-[sulfur-carrier protein] => Thiocarboxy-[sulfur-carrier protein]. [Enzyme]-S-sulfanylcysteine + Adenylyl-[sulfur-carrier protein] + Reduced acceptor <=> AMP + Thiocarboxy-[sulfur-carrier protein] + [Enzyme]-cysteine + Acceptor (R07461, EC 2.8.1.4). Catalysed by tRNA uracil 4-sulfurtransferase: thiI (FXF36_13035).
Step 3: New starting compound: L-Tyrosine => Iminoglycine. L-Tyrosine + S-Adenosyl-L-methionine + Reduced acceptor <=> Iminoglycine + 4-Cresol + 5'-Deoxyadenosine + L-Methionine + Acceptor (R10246, EC 4.1.99.19). Catalysed by 2-iminoacetate synthase: hydG (FXF36_02685).
Step 4: 1-Deoxy-D-xylulose 5-phosphate + Iminoglycine + Thiocarboxy-[sulfur-carrier protein] => 2-[(2R,5Z)-2-Carboxy-4-methylthiazol-5(2H)-ylidene]ethyl phosphate. Reaction R10247. No gene is listed for this step.
Step 5: 2-[(2R,5Z)-2-Carboxy-4-methylthiazol-5(2H)-ylidene]ethyl phosphate => 2-(2-Carboxy-4-methylthiazol-5-yl)ethyl phosphate. Reaction R09977. No gene is listed for this step.
Step 6: New starting compound: Aminoimidazole ribotide => 4-Amino-2-methyl-5-(phosphooxymethyl)pyrimidine. Aminoimidazole ribotide + S-Adenosyl-L-methionine <=> 4-Amino-2-methyl-5-(phosphooxymethyl)pyrimidine + 5'-Deoxyadenosine + L-Methionine + Formate + CO (R03472, EC 4.1.99.17). Catalysed by phosphomethylpyrimidine synthase: thiC (FXF36_02530).
Step 7: 4-Amino-2-methyl-5-(phosphooxymethyl)pyrimidine => 4-Amino-5-hydroxymethyl-2-methylpyrimidine diphosphate. Reaction R04509 (thiD), as in step 3 of module M00899.
Step 8: 4-Amino-5-hydroxymethyl-2-methylpyrimidine diphosphate + 2-(2-Carboxy-4-methylthiazol-5-yl)ethyl phosphate => Thiamin monophosphate. 4-Amino-5-hydroxymethyl-2-methylpyrimidine diphosphate + 2-(2-Carboxy-4-methylthiazol-5-yl)ethyl phosphate <=> Thiamin monophosphate + Diphosphate + CO2 (R10712, EC 2.5.1.3). Catalysed by thiamine-phosphate pyrophosphorylase: thiE.
Step 9: Thiamin monophosphate => Thiamin diphosphate. Reaction R00617. No gene is listed for this step.

Further reactions
  Thiamin monophosphate => Thiamine. Thiamin monophosphate + H2O <=> Thiamine + Orthophosphate (R02135, EC 3.1.3.100). Catalysed by ribosome biogenesis GTPase / thiamine phosphate phosphatase: rsgA (FXF36_01645).
  Thiamine => Thiamin diphosphate. ATP + Thiamine <=> AMP + Thiamin diphosphate (R00619, EC 2.7.6.2). Catalysed by thiamine pyrophosphokinase: FXF36_01635.
  Thiamin diphosphate => Thiamin monophosphate. Thiamin diphosphate + H2O <=> Thiamin monophosphate + Orthophosphate (R00615, EC 3.6.1.-). Catalysed by ribosome biogenesis GTPase / thiamine phosphate phosphatase: rsgA.
  Thiamin diphosphate => Thiamin triphosphate. Thiamin diphosphate + ADP <=> Thiamin triphosphate + AMP (R11319, EC 2.7.4.3). Catalysed by adenylate kinase: FXF36_07740.
  D-Glyceraldehyde 3-phosphate + Pyruvate => 1-Deoxy-D-xylulose 5-phosphate. Pyruvate + D-Glyceraldehyde 3-phosphate <=> 1-Deoxy-D-xylulose 5-phosphate + CO2 (R05636, EC 2.2.1.7). Catalysed by 1-deoxy-D-xylulose-5-phosphate synthase: dxs (FXF36_13280), FXF36_15980.
  [Enzyme]-cysteine + L-Cysteine => [Enzyme]-S-sulfanylcysteine. [Enzyme]-cysteine + L-Cysteine <=> [Enzyme]-S-sulfanylcysteine + L-Alanine (R07460, EC 2.8.1.7). Catalysed by cysteine desulfurase: FXF36_13040, nifS (FXF36_11020).

Modules complete in this genome
  Thiamine salvage pathway, HMP/HET => TMP (M00899)
